L-threonine degradation via oxydo-reductase pathway in Algoriphagus ornithinivorans

Class: Amino-acid degradation. Proteins placed by automatic annotation (unreviewed entries).

Sub-pathway: glycine from L-threonine
Step 2 of 2: glycine C-acetyltransferase (EC 2.3.1.29). Genes: kbl (SAMN04488519_106256, A0A1I5H3B7)
  glycine + acetyl-CoA = (2S)-2-amino-3-oxobutanoate + CoA [RHEA:20736]
